Polypeptide chain elongation in Yersinia canariae

Class: Protein biosynthesis. Proteins placed by automatic annotation (unreviewed entries).

Other members. Genes: efp (F0T03_02340, A0A857EUS8)
